CMP-3-deoxy-D-manno-octulosonate biosynthesis in Pigmentiphaga kullae

Class: Nucleotide-sugar biosynthesis. Proteins placed by automatic annotation (unreviewed entries).

Sub-pathway: CMP-3-deoxy-D-manno-octulosonate from 3-deoxy-D-manno-octulosonate and CTP
Step 1 of 1: 3-deoxy-manno-octulosonate cytidylyltransferase (EC 2.7.7.38). Genes: kdsB (EV675_5255, A0A4Q7N941)
  3-deoxy-alpha-D-manno-oct-2-ulosonate + CTP = CMP-3-deoxy-beta-D-manno-octulosonate + diphosphate [RHEA:23448]
